Selenocysteinyl-tRNA(Sec) biosynthesis in Marinomonas posidonica IVIA-Po-181

Class: Aminoacyl-tRNA biosynthesis. Proteins placed by automatic annotation (unreviewed entries).

Sub-pathway: L-seryl-tRNA(Sec) from L-serine and tRNA(Sec)
Step 1 of 1: serine--tRNA ligase (EC 6.1.1.11). Genes: serS (Mar181_0982, F6CTI2)
  tRNA(Sec) + L-serine + ATP = L-seryl-tRNA(Sec) + AMP + diphosphate + H(+) [RHEA:42580]
  tRNA(Ser) + L-serine + ATP = L-seryl-tRNA(Ser) + AMP + diphosphate + H(+) [RHEA:12292]
